Aeromonas_bestiarum_S24_bc24_testmultiplegenomes (TheMEMOLab/SalmonMicrobialGenomeAtlas_SMGA): genome-scale metabolic model of Aeromonas bestiarum
File Aeromonas_bestiarum_S24_bc24_testmultiplegenomes.mat in the GitHub repository TheMEMOLab/SalmonMicrobialGenomeAtlas_SMGA.

The model has 1399 reactions, 1206 metabolites and 1093 genes. Metabolites by compartment: cytosol 1087, extracellular space 119.
The model file names no subsystems; reactions are grouped by the subsystem or pathway that their identifiers have in BiGG, VMH, KEGG or MetaCyc, so a group may be only a fragment of its pathway.

Subsystems (reactions, genes):
- Reactions with no subsystem: 312, 256
- Transport: 156, 244
- Exchange/demand reaction: 115, 0
- Purine metabolism: 80, 62
- Pyrimidine metabolism: 70, 41
- Fatty acid biosynthesis: 35, 24
- Glycine, serine and threonine metabolism: 25, 35
- Arginine and proline metabolism: 24, 36
- Glycolysis / Gluconeogenesis: 21, 35
- Porphyrin and chlorophyll metabolism: 21, 16
- Alanine, aspartate and glutamate metabolism: 21, 38
- Cysteine and methionine metabolism: 21, 20
- Lipopolysaccharide biosynthesis: 21, 22
- Phenylalanine, tyrosine and tryptophan biosynthesis: 19, 18
- Ubiquinone and other terpenoid-quinone biosynthesis: 18, 22
- Nicotinate and nicotinamide metabolism: 17, 22
- Valine, leucine and isoleucine degradation: 17, 18
- Pentose phosphate pathway: 15, 15
- Histidine metabolism: 15, 17
- Amino sugar and nucleotide sugar metabolism: 14, 17
- Fatty acid elongation: 14, 9
- Pantothenate and CoA biosynthesis: 13, 9
- Vitamin B6 metabolism: 12, 11
- Fatty Acid Degradation: 12, 11
- Folate biosynthesis: 12, 13
- Lysine biosynthesis: 12, 10
- Citrate cycle (TCA cycle): 11, 10
- Valine, leucine and isoleucine biosynthesis: 11, 13
- Pyruvate metabolism: 10, 15
- Propanoate metabolism: 10, 15
- Terpenoid backbone biosynthesis: 10, 7
- Starch and sucrose metabolism: 9, 9
- Riboflavin metabolism: 9, 8
- Galactose metabolism: 9, 14
- One carbon pool by folate: 9, 8
- Glyoxylate and dicarboxylate metabolism: 8, 11
- Thiamine metabolism: 8, 5
- biotin biosynthesis I: 8, 11
- Exchange and demand reactions: 7, 0
- Nitrogen metabolism: 7, 10
- Methane metabolism: 7, 7
- Peptidoglycan biosynthesis: 7, 5
- Glutathione metabolism: 6, 12
- Pentose and glucuronate interconversions: 6, 5
- Streptomycin biosynthesis: 6, 6
- Biotin metabolism: 6, 5
- molybdenum cofactor biosynthesis: 6, 7
- Phenylalanine metabolism: 5, 11
- superpathway of chorismate metabolism: 5, 4
- Glycerophospholipid metabolism: 5, 5
- beta-Alanine metabolism: 4, 7
- Glycerolipid metabolism: 4, 8
- D-Glutamine and D-glutamate metabolism: 3, 3
- Lysine degradation: 3, 3
- Sulfur metabolism: 3, 7
- Carbon fixation in photosynthetic organisms: 3, 3
- Fructose and mannose metabolism: 3, 3
- Taurine and hypotaurine metabolism: 2, 3
- D-Alanine metabolism: 2, 4
- Carbon fixation pathways in prokaryotes: 2, 5
- Tryptophan metabolism: 2, 1
- Inositol phosphate metabolism: 2, 1
- Butanoate metabolism: 2, 7
- Synthesis and degradation of ketone bodies: 2, 2
- Tyrosine metabolism: 2, 2
- adenosylcobalamin biosynthesis II (aerobic): 2, 3
- long-chain fatty acid activation: 2, 5
- Lipoic acid metabolism: 2, 2
- glycerol-3-phosphate to cytochrome bo oxidase electron transfer: 2, 4
- Lipid A-core biosynthesis (E. coli K-12): 2, 4
- aerobic respiration I (cytochrome c): 2, 12
- thiazole biosynthesis II (aerobic bacteria): 2, 2
- bis(guanylyl molybdenum cofactor) biosynthesis: 2, 1
- (aminomethyl)phosphonate degradation: 1, 2
- iron reduction and absorption: 1, 0
- pyruvate fermentation to acetate and lactate I: 1, 4
- superoxide radicals degradation: 1, 2
- glycerol degradation V: 1, 4
- superpathway of (Kdo)2-lipid A biosynthesis: 1, 1
- sedoheptulose bisphosphate bypass: 1, 1
- L-lysine biosynthesis I: 1, 2
- 2-deoxy-D-glucose 6-phosphate degradation: 1, 1
- L-valine degradation I: 1, 1
- phenylmercury acetate degradation: 1, 1
- Benzoate degradation: 1, 3
- Aminobenzoate degradation: 1, 2
- Biosynthesis of siderophore group nonribosomal peptides: 1, 4
- Selenocompound metabolism: 1, 1
- aminopropanol phosphate biosynthesis II: 1, 1
- Cyanoamino acid metabolism: 1, 1
- rubber biosynthesis: 1, 1
- Butirosin and neomycin biosynthesis: 1, 1
- superpathway of purine nucleotides de novo biosynthesis II: 1, 1
- formaldehyde oxidation II (glutathione-dependent): 1, 1
- ophiobolin F biosynthesis: 1, 1
- glycerol degradation I: 1, 1
- S-adenosyl-L-methionine cycle I: 1, 1
- Geraniol degradation: 1, 1
- 9-decynoate biosynthesis: 1, 3
- ATP biosynthesis: 1, 9
- superpathway of histidine, purine, and pyrimidine biosynthesis: 1, 1
- sporopollenin precursors biosynthesis: 1, 1
- Biosynthesis of unsaturated fatty acids: 1, 1
- mixed acid fermentation: 1, 5
- superpathway of methylglyoxal degradation: 1, 1
- spermine and spermidine degradation I: 1, 1
- bis(tungstenpterin) cofactor biosynthesis: 1, 3
- superpathway of phospholipid biosynthesis I (bacteria): 1, 1
- thiamine diphosphate biosynthesis I (E. coli): 1, 1
- lipoate biosynthesis and incorporation III (Bacillus): 1, 1
- L-lysine degradation VII: 1, 0
- guanylyl molybdenum cofactor biosynthesis: 1, 1
- glycogen degradation I: 1, 1
- cytidylyl molybdenum cofactor biosynthesis: 1, 1
- UDP-N-acetyl-beta-L-fucosamine biosynthesis: 1, 1
- biotin biosynthesis II: 1, 1
- thiazole biosynthesis I (facultative anaerobic bacteria): 1, 1
- methylerythritol phosphate pathway I: 1, 1
- methanogenesis from H2 and CO2: 1, 1
- prenylated FMNH2 biosynthesis: 1, 1

Biomass reaction GramNegativeBiomass auto biomass: 40.1102 ATP + 35.5403 H2O + 0.00280616 Thiamine diphosphate + 0.00280616 Riboflavin + 0.00280616 Fe2+ + 0.00280616 Iron (Fe3+) + 0.00280616 Nicotinamide adenine dinucleotide + 0.00280616 Nicotinamide adenine dinucleotide phosphate + 0.219088 L-Glutamate + 0.219088 L-Glutamine + 0.00280616 Reduced glutathione + 0.00280616 Coenzyme A + 0.0908319 UTP + 0.00280616 FMN + 0.00280616 Flavin adenine dinucleotide oxidized + 0.00280616 Pyridoxal 5'-phosphate + 0.127801 L-Methionine + 0.00280616 S-Adenosyl-L-methionine + 0.179456 L-Serine + 0.427934 L-Alanine + 0.00280616 Protoheme + 0.135407 GTP + 0.200831 L-Aspartate + 0.50987 Glycine + 0.00280616 UDP-N-acetyl-D-glucosamine + 0.285438 L-Lysine + 0.200831 L-Asparagine + 0.0841036 CTP + 0.00280616 Sulfate + 0.246697 L-Arginine + 0.00280616 Putrescine + 0.0472019 L-Tryptophan + 0.154519 L-Phenylalanine + 0.120677 L-Tyrosine + 0.211073 L-Threonine + 0.0761465 L-Cysteine + 0.00280616 5,6,7,8-Tetrahydrofolate + 0.00280616 10-Formyltetrahydrofolate + 0.00280616 5-Methyltetrahydrofolate + 0.00280616 Biotin + 0.375389 L-Leucine + 0.0127511 DATP + 0.0792636 L-Histidine + 0.352233 L-Valine + 0.184355 L-Proline + 0.00280616 Adenosylcobalamin + 0.0192869 DGTP + 0.00280616 Spermidine + 0.0127511 DTTP + 0.241799 L-Isoleucine + 0.0192869 DCTP + 0.00280616 Siroheme + 0.0250106 Undecaprenyl diphosphate + 0.00280616 Zinc + 0.00280616 Potassium + 0.00280616 ACP + 0.00280616 Calcium + 0.00280616 Copper + 0.00280616 Magnesium + 0.00280616 Manganese + 0.00280616 Chloride + 0.00280616 Co2+ + 0.00280616 Ubiquinone-8 + 0.00280616 Menaquinone 8 + 0.00280616 2-Demethylmenaquinone 8 + 0.0250106 Core oligosaccharide lipid A + 0.0311453 Phosphatidylglycerol (dioctadecanoyl, n-C18:0) + 0.0311453 Phosphatidylethanolamine (dioctadecanoyl, n-C18:0) + 0.0250106 PGP + 0.0311453 Cardiolipin (tetraoctadecanoyl, n-C18:0) + proteinsynth + dnarep + rnatrans => 40 H+ + 40 ADP + 39.9972 Phosphate + Biomass: total + 0.484594 Diphosphate + 0.00280616 5,6-Dimethylbenzimidazole + 0.00280616 Cobinamide + 0.00280616 Apoprotein + 0.0250106 PGPm1